Organism: Callithrix jacchus

Receptors in cell-cell communication lists:
- ADCYAP1R1: listed by ConnectomeDB2025; inferred from the human pair; PMID 10100920, 10583729, 11931347, 12429744, 16930633, 8146174, 8253796, 8703026
- SCTR: listed by ConnectomeDB2025; inferred from the human pair; PMID 1335692
- VIPR1: listed by ConnectomeDB2025; inferred from the human pair; PMID 11897681, 16930633, 8791009, 9928018
- VIPR2: listed by ConnectomeDB2025; inferred from the human pair; PMID 16930633, 9928018

Ligand: ADCYAP1